Lysine biosynthesis in Anaerostipes hadrus BPB5

Genome GCF_001998765.1 (Clostridia); 8 of 12 orthologous groups present.

- MetL1, Aspartate kinase (COG0527; EC 2.7.2.4): DO83_RS09450 (WP_008393293.1, 400 aa), DO83_RS15115 (WP_009203361.1, 156 aa)
- Asd, Aspartate-semialdehyde dehydrogenase (COG0136; EC 1.2.1.11): DO83_RS13520 (WP_077327162.1, 361 aa)
- DapA, 4-hydroxy-tetrahydrodipicolinate synthase (COG0329; EC 4.3.3.7): DO83_RS12930 (WP_008392032.1, 294 aa)
- DapB, 4-hydroxy-tetrahydrodipicolinate reductase (COG0289; EC 1.17.1.8): DO83_RS12935 (WP_008392033.1, 251 aa)
- AbgB, N-acetyldiaminopimelate deacetylase (COG1473; EC 3.5.1.47): DO83_RS10490 (WP_055072676.1, 378 aa)
- DapF, Diaminopimelate epimerase (COG0253; EC 5.1.1.7): DO83_RS01265 (WP_008393647.1, 283 aa)
- LysA, Diaminopimelate decarboxylase (COG0019; EC 4.1.1.20): DO83_RS08760 (WP_008392203.1, 416 aa)
- ARO8, 2-aminoadipate aminotransferase (COG1167; EC 2.6.1.39): DO83_RS00810 (WP_022091432.1, 470 aa), DO83_RS01270 (WP_009202845.1, 423 aa), DO83_RS11470 (WP_055159689.1, 463 aa)
Not found in this genome: DapD (COG2171), LysX (COG0189), Lys2b (COG3320), Saccharopine reductase (COG1748)
